Organism: Zygotorulaspora mrakii. Proteins placed by automatic annotation (unreviewed entries).

Member: succinate-semialdehyde dehydrogenase (NAD(+)) (EC 1.2.1.24); succinate-semialdehyde dehydrogenase [NAD(P)(+)] (EC 1.2.1.16); succinate-semialdehyde dehydrogenase (NADP(+)) (EC 1.2.1.79). Genes: HG535_0C02370 (A0A7H9B096)
  succinate semialdehyde + NAD(+) + H2O = succinate + NADH + 2 H(+) [RHEA:13217]
  succinate semialdehyde + NADP(+) + H2O = succinate + NADPH + 2 H(+) [RHEA:13213]

Pathway: 4-aminobutanoate degradation (amino-acid degradation) in Zygotorulaspora mrakii.
